Organism: Lolium perenne
Source: MapMan bin assignment (PLAZA 5.0)

Component (3):
V3.Lp_chr2_0G14474, V3.Lp_chr6_0G6848, V3.Lp_chr7_0.1G9206

Key scaffold component (3):
V3.Lp_chr1_0G48, V3.Lp_chr3_0G3404, V3.Lp_chr7_0.1G3874

Associated component SAP18 (1):
V3.Lp_chr6_0G1540

Associated component SAP30 (1):
V3.Lp_chr1_0G18352

Associated component HDC1/Rxt3 (2):
V3.Lp_chr6_0G3048 V3.Lp_chr6_0G16934

MapMan bin: Chromatin organisation > post-translational histone modification > histone deacetylation > HD1 histone deacetylase family > class-I histone deacetylase activities > SNL-HDA19 histone deacetylase complex
Identifier: 12.3.2.1.1.2
Parent bin: Chromatin organisation > post-translational histone modification > histone deacetylation > HD1 histone deacetylase family > class-I histone deacetylase activities
Child terms with annotated genes: Chromatin organisation > post-translational histone modification > histone deacetylation > HD1 histone deacetylase family > class-I histone deacetylase activities > SNL-HDA19 histone deacetylase complex > deacetylase component HDA19 (3); Chromatin organisation > post-translational histone modification > histone deacetylation > HD1 histone deacetylase family > class-I histone deacetylase activities > SNL-HDA19 histone deacetylase complex > key scaffold component SNL (3); Chromatin organisation > post-translational histone modification > histone deacetylation > HD1 histone deacetylase family > class-I histone deacetylase activities > SNL-HDA19 histone deacetylase complex > associated component SAP18 (1); Chromatin organisation > post-translational histone modification > histone deacetylation > HD1 histone deacetylase family > class-I histone deacetylase activities > SNL-HDA19 histone deacetylase complex > associated component SAP30 (1); Chromatin organisation > post-translational histone modification > histone deacetylation > HD1 histone deacetylase family > class-I histone deacetylase activities > SNL-HDA19 histone deacetylase complex > associated component HDC1/Rxt3 (2)
